Pathway: Amino sugar and nucleotide sugar metabolism - Ptychodera flava
KEGG pathway pfll00520
Organism: Ptychodera flava (Eukaryotes > Animals > other Deuterostomes > Hemichordates)
Derived from the reference map by orthology, which does not show that the pathway is active here.
Class: Metabolism > Glycan biosynthesis and metabolism

[UDP-GlcNAc biosynthesis, eukaryotes, Fru-6P => UDP-GlcNAc (module M00892, complete in this genome)]
1) D-Fructose 6-phosphate => D-Glucosamine 6-phosphate. L-Glutamine + D-Fructose 6-phosphate <=> L-Glutamate + D-Glucosamine 6-phosphate (R00768, EC 2.6.1.16). Catalysed by glutamine---fructose-6-phosphate transaminase (isomerizing): 139122580.
2) D-Glucosamine 6-phosphate => N-Acetyl-D-glucosamine 6-phosphate. Acetyl-CoA + D-Glucosamine 6-phosphate <=> CoA + N-Acetyl-D-glucosamine 6-phosphate (R02058, EC 2.3.1.4). Catalysed by glucosamine-phosphate N-acetyltransferase: 139149150.
3) N-Acetyl-D-glucosamine 6-phosphate <=> N-Acetyl-alpha-D-glucosamine 1-phosphate (R08193, EC 5.4.2.3). Catalysed by phosphoacetylglucosamine mutase: 139120457.
4) N-Acetyl-alpha-D-glucosamine 1-phosphate => UDP-N-acetyl-alpha-D-glucosamine. UTP + N-Acetyl-alpha-D-glucosamine 1-phosphate <=> Diphosphate + UDP-N-acetyl-alpha-D-glucosamine (R00416, EC 2.7.7.23). Catalysed by UDP-N-acetylglucosamine/UDP-N-acetylgalactosamine diphosphorylase: 139140003, 139140037.

[UDP-Glc biosynthesis, Glc => UDP-Glc (module M00549, complete in this genome)]
1) alpha-D-Glucose => alpha-D-Glucose 6-phosphate. ATP + alpha-D-Glucose <=> ADP + alpha-D-Glucose 6-phosphate (R01786, EC 2.7.1.1). Catalysed by hexokinase: 139120671, 139120681.
2) alpha-D-Glucose 6-phosphate <=> D-Glucose 1-phosphate. D-Glucose 1-phosphate <=> alpha-D-Glucose 6-phosphate (R00959, EC 5.4.2.2). Catalysed by phosphoglucomutase: 139138531; phosphoglucomutase / phosphopentomutase: 139130760.
3) D-Glucose 1-phosphate <=> UDP-glucose. UTP + D-Glucose 1-phosphate <=> Diphosphate + UDP-glucose (R00289, EC 2.7.7.9). Catalysed by UTP--glucose-1-phosphate uridylyltransferase: 139148870, 139148917.

[GDP-Man biosynthesis, Man => GDP-Man (module M01015, complete in this genome)]
1) D-Mannose => D-Mannose 6-phosphate. ATP + D-Mannose <=> ADP + D-Mannose 6-phosphate (R01326, EC 2.7.1.1). Catalysed by hexokinase: 139120671, 139120681.
2) D-Mannose 6-phosphate <=> D-Mannose 1-phosphate (R01818, EC 5.4.2.8). Catalysed by phosphomannomutase: 139151049.
3) D-Mannose 1-phosphate <=> GDP-mannose. GTP + D-Mannose 1-phosphate <=> Diphosphate + GDP-mannose (R00885, EC 2.7.7.13). Catalysed by mannose-1-phosphate guanylyltransferase: 139134640, 139143708.

[UDP-Gal biosynthesis, Gal => UDP-Gal (module M00554, complete in this genome)]
1) alpha-D-Galactose => alpha-D-Galactose 1-phosphate. ATP + alpha-D-Galactose <=> ADP + alpha-D-Galactose 1-phosphate (R01092, EC 2.7.1.6). Catalysed by galactokinase: 139151180.
2) alpha-D-Galactose 1-phosphate <=> UDP-alpha-D-galactose. UDP-glucose + alpha-D-Galactose 1-phosphate <=> D-Glucose 1-phosphate + UDP-alpha-D-galactose (R00955, EC 2.7.7.12). Catalysed by UDPglucose--hexose-1-phosphate uridylyltransferase: 139122053.

[UDP-Xyl/L-Ara biosynthesis, UDP-Glc => UDP-Xyl => UDP-L-Ala (module M00997, partly present)]
1) UDP-glucose => UDP-glucuronate. UDP-glucose + H2O + 2 NAD+ <=> UDP-glucuronate + 2 NADH + 2 H+ (R00286, EC 1.1.1.22). Catalysed by UDPglucose 6-dehydrogenase: 139121220, 139121222.
2) UDP-glucuronate => UDP-D-xylose. UDP-glucuronate <=> UDP-D-xylose + CO2 (R01384, EC 4.1.1.35). Catalysed by UDP-glucuronate decarboxylase: 139119425.
3) UDP-D-xylose <=> UDP-L-arabinose. Reaction R01473. No gene is listed for this step.

[Further reactions]
  N-Acetyl-alpha-D-galactosamine 1-phosphate <=> UDP-N-acetyl-D-galactosamine. UTP + N-Acetyl-alpha-D-galactosamine 1-phosphate <=> Diphosphate + UDP-N-acetyl-D-galactosamine (R10183, EC 2.7.7.83). Catalysed by UDP-N-acetylglucosamine/UDP-N-acetylgalactosamine diphosphorylase: 139140003, 139140037.
  N-Acetyl-D-glucosamine => N-Acetyl-D-glucosamine 6-phosphate. ATP + N-Acetyl-D-glucosamine <=> ADP + N-Acetyl-D-glucosamine 6-phosphate (R01201, EC 2.7.1.59). Catalysed by N-acetylglucosamine kinase: 139120196.
  D-Fructose 6-phosphate <=> D-Mannose 6-phosphate. D-Mannose 6-phosphate <=> D-Fructose 6-phosphate (R00772, EC 5.3.1.8). Catalysed by mannose-6-phosphate isomerase: 139119223.
  UDP-glucose <=> UDP-alpha-D-galactose (R00291, EC 5.1.3.2). Catalysed by UDP-glucose 4-epimerase: 139133000, 139133001.
  L-Fucose => L-Fucose 1-phosphate. ATP + L-Fucose <=> ADP + L-Fucose 1-phosphate (R03161, EC 2.7.1.52). Catalysed by fucokinase: 139147427.
  D-Glucosamine 6-phosphate => D-Fructose 6-phosphate. D-Glucosamine 6-phosphate + H2O <=> D-Fructose 6-phosphate + Ammonia (R00765, EC 3.5.99.6). Catalysed by glucosamine-6-phosphate deaminase: 139130830.
  Chitin => N-Acetyl-D-glucosamine. Chitin + H2O <=> N-Acetyl-D-glucosamine + Chitin (R01206, EC 3.2.1.14). Catalysed by chitinase: 139150785, 139150789, 139150792.
  N-Acetyl-D-glucosamine <=> N-Acetyl-D-mannosamine (R01207, EC 5.1.3.8). Catalysed by N-acylglucosamine 2-epimerase: 139135174.
  N-Acetyl-D-mannosamine => N-Acetyl-D-mannosamine 6-phosphate. ATP + N-Acetyl-D-mannosamine <=> ADP + N-Acetyl-D-mannosamine 6-phosphate (R02705, EC 2.7.1.60). Catalysed by bifunctional UDP-N-acetylglucosamine 2-epimerase / N-acetylmannosamine kinase: 139119944.
  N-Acetyl-D-glucosamine 6-phosphate => D-Glucosamine 6-phosphate. N-Acetyl-D-glucosamine 6-phosphate + H2O <=> D-Glucosamine 6-phosphate + Acetate (R02059, EC 3.5.1.25). Catalysed by N-acetylglucosamine-6-phosphate deacetylase: 139131860, 139133182.
  D-Glucosamine => D-Glucosamine 6-phosphate. ATP + D-Glucosamine <=> ADP + D-Glucosamine 6-phosphate (R01961, EC 2.7.1.1). Catalysed by hexokinase: 139120671, 139120681.
  Chitin => Chitobiose. Chitin + H2O <=> Chitobiose + Chitin (R02334, EC 3.2.1.14). Catalysed by chitinase: 139150785, 139150789, 139150792.
  Chitobiose => N-Acetyl-D-glucosamine. Chitobiose + H2O <=> 2 N-Acetyl-D-glucosamine (R00022, EC 3.2.1.52). Catalysed by hexosaminidase: 139118239, 139121153, 139121154, 139121155, 139121156.
  alpha-D-Glucose 6-phosphate <=> beta-D-Fructose 6-phosphate (R02740, EC 5.3.1.9). Catalysed by glucose-6-phosphate isomerase: 139132709, 139147260.
  alpha-D-Glucose 6-phosphate <=> D-Fructose 6-phosphate (R13199, EC 5.3.1.9). Catalysed by glucose-6-phosphate isomerase: 139132709, 139147260.
  D-Fructose => D-Fructose 6-phosphate. ATP + D-Fructose <=> ADP + D-Fructose 6-phosphate (R00760, EC 2.7.1.1). Catalysed by hexokinase: 139120671, 139120681.
  N-Acetyl-D-galactosamine => N-Acetyl-alpha-D-galactosamine 1-phosphate. N-Acetyl-D-galactosamine + ATP <=> N-Acetyl-alpha-D-galactosamine 1-phosphate + ADP (R08967, EC 2.7.1.157). Catalysed by N-acetylgalactosamine kinase: 139121565.

[Modules complete in this genome]
  UDP-Glc biosynthesis, Glc => UDP-Glc (M00549)
  UDP-Gal biosynthesis, Gal => UDP-Gal (M00554)
  UDP-GlcNAc biosynthesis, eukaryotes, Fru-6P => UDP-GlcNAc (M00892)
  UDP-GlcNAc biosynthesis, GlcNAc => UDP-GlcNAc (M01003)
  GDP-Man biosynthesis, Man => GDP-Man (M01015)
  GDP-Man biosynthesis, Fru-6P => GDP-Man (M01000)
